A KEGG organism pathway
Organism: Marinobacterium rhizophilum (Prokaryotes > Bacteria > other Gammaproteobacteria > Marinobacterium)
The steps and any description are KEGG's general ones. This genome's genes are matched to them by orthology.
Only part of this genome's gene assignments is listed here.

## Reactions
  Urea => CO2. Urea + H2O <=> CO2 + 2 Ammonia (R00131, EC 3.5.1.5). Catalysed by urease subunit alpha: ureC (KDW95_22255); urease subunit beta: KDW95_22250; urease subunit gamma: ureA (KDW95_22245).
  Urea => HCO3-. Urea + 2 H2O <=> HCO3- + 2 Ammonia (R13420, EC 3.5.1.5). Catalysed by urease subunit alpha: ureC; urease subunit beta: KDW95_22250; urease subunit gamma: ureA.

The pathway described above: Atrazine degradation - Marinobacterium rhizophilum
KEGG pathway mrz00791
Class: Metabolism > Xenobiotics biodegradation and metabolism
